Organism: Streptomyces zagrosensis. Proteins placed by automatic annotation (unreviewed entries).

Sub-pathway: L-glutamate from L-proline
Step 1 of 2: proline dehydrogenase (EC 1.5.5.2). Genes: FHS42_003002 (A0A7W9Q955)
  L-proline + a quinone = (S)-1-pyrroline-5-carboxylate + a quinol + H(+) [RHEA:23784]
Step 2 of 2: L-glutamate gamma-semialdehyde dehydrogenase (EC 1.2.1.88). Genes: FHS42_003003 (A0A7W9Q9N0)
  L-glutamate 5-semialdehyde + NAD(+) + H2O = L-glutamate + NADH + 2 H(+) [RHEA:30235]

Pathway: L-proline degradation into L-glutamate (amino-acid degradation) in Streptomyces zagrosensis.
